Organism: Spirodela polyrhiza
Source: MapMan bin assignment (PLAZA 5.0)

Subunit a (1):
Spipo0G0144600

Subunit b_ (1):
Spipo5G0027300

Subunit c (1):
Spipo0G0144500

MapMan bin: Photosynthesis > photophosphorylation > ATP synthase complex > membrane CF0 subcomplex
Identifier: 1.1.9.1
Parent bin: Photosynthesis > photophosphorylation > ATP synthase complex
Child terms with annotated genes: Photosynthesis > photophosphorylation > ATP synthase complex > membrane CF0 subcomplex > subunit a (1); Photosynthesis > photophosphorylation > ATP synthase complex > membrane CF0 subcomplex > subunit b_ (1); Photosynthesis > photophosphorylation > ATP synthase complex > membrane CF0 subcomplex > subunit c (1)
